Organism: Eremomyces bilateralis CBS 781.70. Proteins placed by automatic annotation (unreviewed entries).

Other members. Genes: P152DRAFT_483986 (A0A6G1FWW1)

Pathway: protein lipoylation via exogenous pathway (protein modification) in Eremomyces bilateralis CBS 781.70.
